UDP-N-acetyl-alpha-D-glucosamine biosynthesis in Quiscalus mexicanus

Class: Nucleotide-sugar biosynthesis. Proteins placed by automatic annotation (unreviewed entries).

Sub-pathway: N-acetyl-alpha-D-glucosamine 1-phosphate from alpha-D-glucosamine 6-phosphate (route I)
Step 1 of 2: glucosamine-phosphate N-acetyltransferase (EC 2.3.1.4). Genes: Gnpnat1 (QUIMEX_R01974, A0A7L2EXK0)
  D-glucosamine 6-phosphate + acetyl-CoA = N-acetyl-D-glucosamine 6-phosphate + CoA + H(+) [RHEA:10292]
Step 2 of 2: phosphoacetylglucosamine mutase (EC 5.4.2.3). Genes: Pgm3 (QUIMEX_R13043, A0A7L2F7X1)
  N-acetyl-alpha-D-glucosamine 1-phosphate = N-acetyl-D-glucosamine 6-phosphate [RHEA:23804]

Sub-pathway: alpha-D-glucosamine 6-phosphate from D-fructose 6-phosphate
Step 1 of 1: glutamine--fructose-6-phosphate transaminase (isomerizing) (EC 2.6.1.16). Genes: Gfpt2 (QUIMEX_R06235, A0A7L2FLK5)
  D-fructose 6-phosphate + L-glutamine = D-glucosamine 6-phosphate + L-glutamate [RHEA:13237]
